Organism: Marinomonas fungiae. Proteins placed by automatic annotation (unreviewed entries).

Sub-pathway: thiamine phosphate from 4-amino-2-methyl-5-diphosphomethylpyrimidine and 4-methyl-5-(2-phosphoethyl)-thiazole
Step 1 of 1: thiamine phosphate synthase (EC 2.5.1.3). Genes: thiE (Ga0061065_103127, A0A0K6IIX6)
  4-methyl-5-(2-phosphooxyethyl)-thiazole + 4-amino-2-methyl-5-(diphosphooxymethyl)pyrimidine + H(+) = thiamine phosphate + diphosphate [RHEA:22328]
  2-[(2R,5Z)-2-carboxy-4-methylthiazol-5(2H)-ylidene]ethyl phosphate + 4-amino-2-methyl-5-(diphosphooxymethyl)pyrimidine + 2 H(+) = thiamine phosphate + CO2 + diphosphate [RHEA:47844]
  2-(2-carboxy-4-methylthiazol-5-yl)ethyl phosphate + 4-amino-2-methyl-5-(diphosphooxymethyl)pyrimidine + 2 H(+) = thiamine phosphate + CO2 + diphosphate [RHEA:47848]

Sub-pathway: thiamine diphosphate from thiamine phosphate
Step 1 of 1: thiamine-phosphate kinase (EC 2.7.4.16). Genes: thiL (Ga0061065_11644, A0A0K6ISF2)
  thiamine phosphate + ATP = thiamine diphosphate + ADP [RHEA:15913]

Not placed at a step:
Member: tRNA uracil 4-sulfurtransferase (EC 2.8.1.4). Genes: thiI (Ga0061065_10234, A0A0K6IHB5)
  [ThiI sulfur-carrier protein]-S-sulfanyl-L-cysteine + a uridine in tRNA + 2 reduced [2Fe-2S]-[ferredoxin] + ATP + H(+) = [ThiI sulfur-carrier protein]-L-cysteine + a 4-thiouridine in tRNA + 2 oxidized [2Fe-2S]-[ferredoxin] + AMP + diphosphate [RHEA:24176]
  [ThiS sulfur-carrier protein]-C-terminal Gly-Gly-AMP + S-sulfanyl-L-cysteinyl-[cysteine desulfurase] + AH2 = [ThiS sulfur-carrier protein]-C-terminal-Gly-aminoethanethioate + L-cysteinyl-[cysteine desulfurase] + A + AMP + 2 H(+) [RHEA:43340]
Member: phosphomethylpyrimidine synthase (EC 4.1.99.17). Genes: thiC (Ga0061065_103126, A0A0K6IJM6)
  5-amino-1-(5-phospho-beta-D-ribosyl)imidazole + S-adenosyl-L-methionine = 4-amino-2-methyl-5-(phosphooxymethyl)pyrimidine + CO + 5'-deoxyadenosine + formate + L-methionine + 3 H(+) [RHEA:24840]
Member: thiazole synthase (EC 2.8.1.10). Genes: thiG (Ga0061065_103129, A0A0K6IJK8)
  [ThiS sulfur-carrier protein]-C-terminal-Gly-aminoethanethioate + 2-iminoacetate + 1-deoxy-D-xylulose 5-phosphate = [ThiS sulfur-carrier protein]-C-terminal Gly-Gly + 2-[(2R,5Z)-2-carboxy-4-methylthiazol-5(2H)-ylidene]ethyl phosphate + 2 H2O + H(+) [RHEA:26297]
Other members. Genes: Ga0061065_101125 (A0A0K6IG05)

Pathway: thiamine diphosphate biosynthesis (cofactor biosynthesis) in Marinomonas fungiae.
